MapMan bin: External stimuli response > pathogen > pattern-triggered immunity (PTI) network > fungal elicitor response > CERK1-LYK5 chitin receptor complex > component CERK1
Species: Brachypodium distachyon
Database: MapMan bin assignment (PLAZA 5.0)
Identifier: 26.9.1.2.1.2
Parent bin: External stimuli response > pathogen > pattern-triggered immunity (PTI) network > fungal elicitor response > CERK1-LYK5 chitin receptor complex

Genes assigned to this bin (1):
- LOC100825025 (chitin elicitor receptor kinase 1)
